MapMan bin: Nutrient uptake > metal homeostasis > iron > regulation > bHLH-Ib-class iron/copper homeostasis regulator
Species: Durio zibethinus
Database: MapMan bin assignment (PLAZA 5.0)
Identifier: 25.4.2.1.6
Parent bin: Nutrient uptake > metal homeostasis > iron > regulation

Genes assigned to this bin (2):
- Duzib093G1883
- Duzib170G0503
